Mycolic acid biosynthesis in Mycobacterium marinum M

Class: Lipid metabolism. Proteins placed by automatic annotation (unreviewed entries).

Member: enoyl-[acyl-carrier-protein] reductase (NADH) (EC 1.3.1.9). Genes: inhA (MMAR_2290, B2HPD5)
  a 2,3-saturated acyl-[ACP] + NAD(+) = a (2E)-enoyl-[ACP] + NADH + H(+) [RHEA:10240]
  a 2,3-saturated acyl-CoA + NAD(+) = a (2E)-enoyl-CoA + NADH + H(+) [RHEA:18177]
Other members. Genes: kasA (MMAR_3338, B2HHR6), kasB (MMAR_3339, B2HHR7)
